Pathway: Exopolysaccharide biosynthesis - Bacillus nitratireducens
KEGG pathway bnt00543
Organism: Bacillus nitratireducens (Prokaryotes > Bacteria > Bacilli > Bacillus)
Derived from the reference map by orthology, which does not show that the pathway is active here.
Class: Metabolism > Glycan biosynthesis and metabolism

Extracellular polysaccharides or exopolysaccharides (EPS) are diverse macromolecules synthesized by microorganisms and secreted into the surrounding environment. Major parts of biofilms for bacterial communities are formed by exopolysaccharides, such as colonic acid, alginate, Psl polysaccharide, poly-N-acetyl-glucosamine and vibrio polysaccharide. Other examples of EPSs include amylovoran and stewartan in plant-pathogenic bacteria, as well as industrially used xanthan.

## Genes
- GSN03_24720: undecaprenyl-phosphate alpha-N-acetylglucosaminyl 1-phosphate transferase [K02851; EC 2.7.8.33, 2.7.8.35]
- GSN03_04885: MBOAT family protein [K19294]
- GSN03_04890: MBOAT family protein [K19294]
- GSN03_26020: MBOAT family protein [K19294]
- cysE (GSN03_00500): serine O-acetyltransferase [K00640; EC 2.3.1.30]
